L-histidine biosynthesis in Aliidiomarina halalkaliphila

Class: Amino-acid biosynthesis. Proteins placed by automatic annotation (unreviewed entries).

Sub-pathway: L-histidine from 5-phospho-alpha-D-ribose 1-diphosphate
Step 1 of 9: ATP phosphoribosyltransferase (EC 2.4.2.17). Genes: hisG (FM042_04520, A0A552X517)
  1-(5-phospho-beta-D-ribosyl)-ATP + diphosphate = 5-phospho-alpha-D-ribose 1-diphosphate + ATP [RHEA:18473]
Step 3 of 9: phosphoribosyl-AMP cyclohydrolase (EC 3.5.4.19); phosphoribosyl-ATP diphosphatase (EC 3.6.1.31). Genes: hisI (FM042_04555, A0A552X527)
  1-(5-phospho-beta-D-ribosyl)-5'-AMP + H2O = 1-(5-phospho-beta-D-ribosyl)-5-[(5-phospho-beta-D-ribosylamino)methylideneamino]imidazole-4-carboxamide [RHEA:20049]
  1-(5-phospho-beta-D-ribosyl)-ATP + H2O = 1-(5-phospho-beta-D-ribosyl)-5'-AMP + diphosphate + H(+) [RHEA:22828]
Step 4 of 9: 1-(5-phosphoribosyl)-5-[(5-phosphoribosylamino)methylideneamino]imidazole-4-carboxamide isomerase (EC 5.3.1.16). Genes: hisA (FM042_04545, A0A552X537)
  1-(5-phospho-beta-D-ribosyl)-5-[(5-phospho-beta-D-ribosylamino)methylideneamino]imidazole-4-carboxamide = 5-[(5-phospho-1-deoxy-D-ribulos-1-ylimino)methylamino]-1-(5-phospho-beta-D-ribosyl)imidazole-4-carboxamide [RHEA:15469]
Step 5 of 9: imidazole glycerol-phosphate synthase (EC 4.3.2.10). Genes: hisF (FM042_04550, A0A552X568)
  5-[(5-phospho-1-deoxy-D-ribulos-1-ylimino)methylamino]-1-(5-phospho-beta-D-ribosyl)imidazole-4-carboxamide + L-glutamine = D-erythro-1-(imidazol-4-yl)glycerol 3-phosphate + 5-amino-1-(5-phospho-beta-D-ribosyl)imidazole-4-carboxamide + L-glutamate + H(+) [RHEA:24793]
Step 5 of 9: imidazole glycerol-phosphate synthase (EC 4.3.2.10); glutaminase (EC 3.5.1.2). Genes: hisH (FM042_04540, A0A552X514)
  5-[(5-phospho-1-deoxy-D-ribulos-1-ylimino)methylamino]-1-(5-phospho-beta-D-ribosyl)imidazole-4-carboxamide + L-glutamine = D-erythro-1-(imidazol-4-yl)glycerol 3-phosphate + 5-amino-1-(5-phospho-beta-D-ribosyl)imidazole-4-carboxamide + L-glutamate + H(+) [RHEA:24793]
  L-glutamine + H2O = L-glutamate + NH4(+) [RHEA:15889]
Step 6 of 9: imidazoleglycerol-phosphate dehydratase (EC 4.2.1.19); histidinol-phosphatase (EC 3.1.3.15). Genes: hisB (FM042_04535, A0A552X558)
  D-erythro-1-(imidazol-4-yl)glycerol 3-phosphate = 3-(imidazol-4-yl)-2-oxopropyl phosphate + H2O [RHEA:11040]
  L-histidinol phosphate + H2O = L-histidinol + phosphate [RHEA:14465]
Step 7 of 9: histidinol-phosphate transaminase (EC 2.6.1.9). Genes: hisC (FM042_02870, A0A552X459), hisC (FM042_04530, A0A552X694)
  L-histidinol phosphate + 2-oxoglutarate = 3-(imidazol-4-yl)-2-oxopropyl phosphate + L-glutamate [RHEA:23744]
Step 9 of 9: histidinol dehydrogenase (EC 1.1.1.23). Genes: hisD (FM042_04525, A0A552X526)
  L-histidinol + 2 NAD(+) + H2O = L-histidine + 2 NADH + 3 H(+) [RHEA:20641]
